7,8-dihydroneopterin triphosphate biosynthesis in Rhabdonatronobacter sediminivivens

Class: Cofactor biosynthesis. Proteins placed by automatic annotation (unreviewed entries).

Sub-pathway: 7,8-dihydroneopterin triphosphate from GTP
Step 1 of 1: GTP cyclohydrolase I (EC 3.5.4.16). Genes: folE2 (HUK65_06695, A0A7Z0HZ33)
  GTP + H2O = 7,8-dihydroneopterin 3'-triphosphate + formate + H(+) [RHEA:17473]
